A KEGG organism pathway
Organism: Tripterygium wilfordii (thunder duke vine) (Eukaryotes > Plants > Eudicots > Bittersweet family)
Genes are placed on KEGG's reference pathway by orthology. The organism may not use every step.

Reaction sequence 1 (genes listed for only part of it):
(1) 1D-myo-Inositol 1,3,4-trisphosphate => 1D-myo-Inositol 1,3,4,6-tetrakisphosphate. ATP + 1D-myo-Inositol 1,3,4-trisphosphate <=> ADP + 1D-myo-Inositol 1,3,4,6-tetrakisphosphate (R03429, EC 2.7.1.159). Catalysed by inositol-1,3,4-trisphosphate 5/6-kinase / inositol-tetrakisphosphate 1-kinase: 120010882; inositol-1,3,4-trisphosphate 5/6-kinase: 119980366.
(2) 1D-myo-Inositol 1,3,4,6-tetrakisphosphate => 1D-myo-Inositol 1,3,4,5,6-pentakisphosphate. Reaction R03478. No gene is listed for this step.
(3) 1D-myo-Inositol 1,3,4,5,6-pentakisphosphate => Phytic acid. Phytic acid + ADP <=> 1D-myo-Inositol 1,3,4,5,6-pentakisphosphate + ATP (R05202, EC 2.7.1.158). Catalysed by inositol-pentakisphosphate 2-kinase: 120009658.

Reaction sequence 2 (genes listed for only part of it):
(1) 1-Phosphatidyl-D-myo-inositol => 1-Phosphatidyl-1D-myo-inositol 4-phosphate. ATP + 1-Phosphatidyl-D-myo-inositol <=> ADP + 1-Phosphatidyl-1D-myo-inositol 4-phosphate (R03361, EC 2.7.1.67). Catalysed by phosphatidylinositol 4-kinase A: 119990523, 120003019; phosphatidylinositol 4-kinase B: 119990654.
(2) 1-Phosphatidyl-1D-myo-inositol 4-phosphate => 1-Phosphatidyl-D-myo-inositol 4,5-bisphosphate. ATP + 1-Phosphatidyl-1D-myo-inositol 4-phosphate <=> ADP + 1-Phosphatidyl-D-myo-inositol 4,5-bisphosphate (R03469, EC 2.7.1.68). Catalysed by 1-phosphatidylinositol-4-phosphate 5-kinase: 119981301, 119982562, 119984378, 119990463, 119995315, 119998751, 120000280, 120005884, 120009630, 120011130, 120013749.
(3) 1-Phosphatidyl-D-myo-inositol 4,5-bisphosphate => D-myo-Inositol 1,4,5-trisphosphate. 1-Phosphatidyl-D-myo-inositol 4,5-bisphosphate + H2O <=> D-myo-Inositol 1,4,5-trisphosphate + 1,2-Diacyl-sn-glycerol (R03435, EC 3.1.4.11). Catalysed by phosphatidylinositol phospholipase C, delta: 120000937, 120002325, 120005950, 120013221, 120013230.
(4) D-myo-Inositol 1,4,5-trisphosphate => 1D-myo-Inositol 1,3,4,5-tetrakisphosphate. Reaction R03433. No gene is listed for this step.

Further reactions:
1D-myo-Inositol 1,3,4-trisphosphate => D-myo-Inositol 3,4-bisphosphate. 1D-myo-Inositol 1,3,4-trisphosphate + H2O <=> D-myo-Inositol 3,4-bisphosphate + Orthophosphate (R03427, EC 3.1.3.57). Catalysed by 3'(2'), 5'-bisphosphate nucleotidase / inositol polyphosphate 1-phosphatase: 120002309.
1D-myo-Inositol 3-phosphate => myo-Inositol. 1D-myo-Inositol 3-phosphate + H2O <=> myo-Inositol + Orthophosphate (R01187, EC 3.1.3.25). Catalysed by myo-inositol-1(or 4)-monophosphatase: 120006590; inositol-phosphate phosphatase / L-galactose 1-phosphate phosphatase: 119988414, 120005194, 120005195; inositol-phosphate phosphatase / L-galactose 1-phosphate phosphatase / histidinol-phosphatase: 119990867, 119997809.
1-Phosphatidyl-D-myo-inositol => Inositol 1-phosphate. 1-Phosphatidyl-D-myo-inositol + H2O <=> Inositol 1-phosphate + 1,2-Diacyl-sn-glycerol (R03332, EC 3.1.4.11, 3.1.4.3). Catalysed by phospholipase C: 119986005, 120001300; phosphatidylinositol phospholipase C, delta: 120000937, 120002325, 120005950, 120013221, 120013230.
Inositol 1-phosphate => myo-Inositol. Inositol 1-phosphate + H2O <=> myo-Inositol + Orthophosphate (R01185, EC 3.1.3.25). Catalysed by myo-inositol-1(or 4)-monophosphatase: 120006590; inositol-phosphate phosphatase / L-galactose 1-phosphate phosphatase: 119988414, 120005194, 120005195; inositol-phosphate phosphatase / L-galactose 1-phosphate phosphatase / histidinol-phosphatase: 119990867, 119997809.
3-Oxopropanoate => Acetyl-CoA. 3-Oxopropanoate + CoA + NAD+ <=> Acetyl-CoA + CO2 + NADH + H+ (R00705, EC 1.2.1.18, 1.2.1.27). Catalysed by malonate-semialdehyde dehydrogenase (acetylating) / methylmalonate-semialdehyde dehydrogenase: 119982350, 119982402, 119998678.
3-Oxopropanoate => Acetyl-CoA. 3-Oxopropanoate + CoA + NADP+ <=> Acetyl-CoA + CO2 + NADPH + H+ (R00706, EC 1.2.1.18). Catalysed by malonate-semialdehyde dehydrogenase (acetylating) / methylmalonate-semialdehyde dehydrogenase: 119982350, 119982402, 119998678.
Glycerone phosphate => D-Glyceraldehyde 3-phosphate. D-Glyceraldehyde 3-phosphate <=> Glycerone phosphate (R01015, EC 5.3.1.1). Catalysed by triosephosphate isomerase (TIM): 119991067, 119991716, 120001285, 120002809, 120007955.
myo-Inositol => D-Glucuronate. myo-Inositol + Oxygen <=> D-Glucuronate + H2O (R01184, EC 1.13.99.1). Catalysed by inositol oxygenase: 119995194.
myo-Inositol => 1-Phosphatidyl-D-myo-inositol. CDP-diacylglycerol + myo-Inositol <=> CMP + 1-Phosphatidyl-D-myo-inositol (R01802, EC 2.7.8.11). Catalysed by CDP-diacylglycerol--inositol 3-phosphatidyltransferase: 120002406.
1-Phosphatidyl-D-myo-inositol => 1-Phosphatidyl-1D-myo-inositol 3-phosphate. ATP + 1-Phosphatidyl-D-myo-inositol <=> ADP + 1-Phosphatidyl-1D-myo-inositol 3-phosphate (R03362, EC 2.7.1.137). Catalysed by phosphatidylinositol 3-kinase: 119991112, 119999998.
1-Phosphatidyl-1D-myo-inositol 3-phosphate => 1-Phosphatidyl-D-myo-inositol. 1-Phosphatidyl-1D-myo-inositol 3-phosphate + H2O <=> 1-Phosphatidyl-D-myo-inositol + Orthophosphate (R03363, EC 3.1.3.67). Catalysed by phosphatidylinositol-3,4,5-trisphosphate 3-phosphatase and dual-specificity protein phosphatase PTEN: 119993418, 120002258, 120011732, 120017160.
Phosphatidylinositol-3,4,5-trisphosphate => 1-Phosphatidyl-D-myo-inositol 4,5-bisphosphate. Phosphatidylinositol-3,4,5-trisphosphate + H2O <=> 1-Phosphatidyl-D-myo-inositol 4,5-bisphosphate + Orthophosphate (R04513, EC 3.1.3.67). Catalysed by phosphatidylinositol-3,4,5-trisphosphate 3-phosphatase and dual-specificity protein phosphatase PTEN: 119993418, 120002258, 120011732, 120017160.
1-Phosphatidyl-1D-myo-inositol 3-phosphate => 1-Phosphatidyl-1D-myo-inositol 3,5-bisphosphate. ATP + 1-Phosphatidyl-1D-myo-inositol 3-phosphate <=> ADP + 1-Phosphatidyl-1D-myo-inositol 3,5-bisphosphate (R05802, EC 2.7.1.150). Catalysed by 1-phosphatidylinositol-3-phosphate 5-kinase: 119984423, 119993827, 119997768, 120002042, 120006648, 120008607.
1-Phosphatidyl-1D-myo-inositol 3,5-bisphosphate => 1-Phosphatidyl-1D-myo-inositol 5-phosphate. 1-Phosphatidyl-1D-myo-inositol 3,5-bisphosphate + H2O <=> 1-Phosphatidyl-1D-myo-inositol 5-phosphate + Orthophosphate (R10928, EC 3.1.3.95). Catalysed by myotubularin-related protein 1/2: 119989182.
1-Phosphatidyl-1D-myo-inositol 3,5-bisphosphate => 1-Phosphatidyl-1D-myo-inositol 3-phosphate. 1-Phosphatidyl-1D-myo-inositol 3,5-bisphosphate + H2O <=> 1-Phosphatidyl-1D-myo-inositol 3-phosphate + Orthophosphate (R12124, EC 3.1.3.-). Catalysed by phosphatidylinositol 3,5-bisphosphate 5-phosphatase: 119993153.
1-Phosphatidyl-1D-myo-inositol 4-phosphate => 1-Phosphatidyl-D-myo-inositol. 1-Phosphatidyl-1D-myo-inositol 4-phosphate + H2O <=> 1-Phosphatidyl-D-myo-inositol + Orthophosphate (R11680, EC 3.1.3.-). Catalysed by phosphatidylinositol 4-phosphatase: 120003591.
myo-Inositol => 1D-myo-Inositol 3-phosphate. ATP + myo-Inositol <=> ADP + 1D-myo-Inositol 3-phosphate (R07279, EC 2.7.1.64). Catalysed by 1D-myo-inositol 3-kinase: 120014011.
1D-myo-Inositol 1,4-bisphosphate => myo-Inositol 4-phosphate. 1D-myo-Inositol 1,4-bisphosphate + H2O <=> myo-Inositol 4-phosphate + Orthophosphate (R03393, EC 3.1.3.57). Catalysed by 3'(2'), 5'-bisphosphate nucleotidase / inositol polyphosphate 1-phosphatase: 120002309.
myo-Inositol 4-phosphate => myo-Inositol. myo-Inositol 4-phosphate + H2O <=> myo-Inositol + Orthophosphate (R01186, EC 3.1.3.25). Catalysed by myo-inositol-1(or 4)-monophosphatase: 120006590; inositol-phosphate phosphatase / L-galactose 1-phosphate phosphatase: 119988414, 120005194, 120005195; inositol-phosphate phosphatase / L-galactose 1-phosphate phosphatase / histidinol-phosphatase: 119990867, 119997809.
1D-myo-Inositol 1,3,4-trisphosphate => 1D-myo-Inositol 1,3,4,5-tetrakisphosphate. ATP + 1D-myo-Inositol 1,3,4-trisphosphate <=> ADP + 1D-myo-Inositol 1,3,4,5-tetrakisphosphate (R03428, EC 2.7.1.159). Catalysed by inositol-1,3,4-trisphosphate 5/6-kinase / inositol-tetrakisphosphate 1-kinase: 120010882; inositol-1,3,4-trisphosphate 5/6-kinase: 119980366.
1D-myo-Inositol 3,4,5,6-tetrakisphosphate <=> 1D-myo-Inositol 1,3,4,5,6-pentakisphosphate. ATP + 1D-myo-Inositol 3,4,5,6-tetrakisphosphate <=> ADP + 1D-myo-Inositol 1,3,4,5,6-pentakisphosphate (R03479, EC 2.7.1.134). Catalysed by inositol-1,3,4-trisphosphate 5/6-kinase / inositol-tetrakisphosphate 1-kinase: 120010882.
D-Glucose 6-phosphate <=> 1D-myo-Inositol 3-phosphate (R07324, EC 5.5.1.4). Catalysed by myo-inositol-1-phosphate synthase: 119998214.

Name of this pathway: Inositol phosphate metabolism - Tripterygium wilfordii (thunder duke vine)
KEGG pathway twl00562
Class: Metabolism > Carbohydrate metabolism

Modules complete in this genome:
Inositol phosphate metabolism, Ins(1,3,4)P3 => phytate (M00132)
UDP-GlcA biosynthesis, myo-inositol => GlcA => UDP-GlcA (M00994)
